RNA processing > RNA modification > mRNA methylation > adenosine N6-methylation > E3 ubiquitin ligase (HAKAI)
Actinidia chinensis, MapMan bin assignment (PLAZA 5.0)

Identifier: 16.5.8.1.2
Parent bin: RNA processing > RNA modification > mRNA methylation > adenosine N6-methylation

Genes assigned to this bin (2):
- Actinidia13789
- Actinidia29139
